Pyruvate fermentation to lactate in Listeria welshimeri serovar 6b str. SLCC5334

Class: Fermentation. Proteins placed by automatic annotation (unreviewed entries).

Sub-pathway: (S)-lactate from pyruvate
Step 1 of 1: L-lactate dehydrogenase (EC 1.1.1.27). Genes: ldh (lwe0172, A0AF08), ldhB (lwe1547, A0AIY3)
  (S)-lactate + NAD(+) = pyruvate + NADH + H(+) [RHEA:23444]

Not placed at a step:
Other members. Genes: lwe1685 (A0AJC1)
